A KEGG organism pathway
Organism: Mesorhizobium sp. WSM1497 (Prokaryotes > Bacteria > Alphaproteobacteria > Mesorhizobium)
Genes are placed on KEGG's reference pathway by orthology. The organism may not use every step.

Reaction sequence 1 (genes listed for only part of it):
1. Chorismate <=> 4-Hydroxybenzoate. Reaction R01302. No gene is listed for this step.
2. 4-Hydroxybenzoate + all-trans-Polyprenyl diphosphate => 4-Hydroxy-3-polyprenylbenzoate. all-trans-Polyprenyl diphosphate + 4-Hydroxybenzoate <=> 4-Hydroxy-3-polyprenylbenzoate + Diphosphate (R05000, EC 2.5.1.39). Catalysed by 4-hydroxybenzoate polyprenyltransferase: A9K65_027795.
3. 4-Hydroxy-3-polyprenylbenzoate => 2-Polyprenylphenol. Reaction R04985. No gene is listed for this step.
4. 2-Polyprenylphenol => 2-Polyprenyl-6-hydroxyphenol. Reaction R08768. No gene is listed for this step.
5. 2-Polyprenyl-6-hydroxyphenol => 2-Polyprenyl-6-methoxyphenol. 2-Polyprenyl-6-hydroxyphenol + S-Adenosyl-L-methionine <=> 2-Polyprenyl-6-methoxyphenol + S-Adenosyl-L-homocysteine (R08769, EC 2.1.1.222). Catalysed by 2-polyprenyl-6-hydroxyphenyl methylase / 3-demethylubiquinone-9 3-methyltransferase: A9K65_008220.
6. 2-Polyprenyl-6-methoxyphenol => 2-Methoxy-6-all-trans-polyprenyl-1,4-benzoquinol. 2-Polyprenyl-6-methoxyphenol + Oxygen <=> 2-Methoxy-6-all-trans-polyprenyl-1,4-benzoquinol + H2O (R12658, EC 1.14.13.-). Catalysed by 2-octaprenyl-6-methoxyphenol hydroxylase: A9K65_005320, A9K65_020495.
7. 2-Methoxy-6-all-trans-polyprenyl-1,4-benzoquinol => 5-Methoxy-2-methyl-3-(all-trans-polyprenyl)benzene-1,4-diol. S-Adenosyl-L-methionine + 2-Methoxy-6-all-trans-polyprenyl-1,4-benzoquinol <=> S-Adenosyl-L-homocysteine + 5-Methoxy-2-methyl-3-(all-trans-polyprenyl)benzene-1,4-diol (R09737, EC 2.1.1.201). Catalysed by demethylmenaquinone methyltransferase / 2-methoxy-6-polyprenyl-1,4-benzoquinol methylase: A9K65_009320.
8. 5-Methoxy-2-methyl-3-(all-trans-polyprenyl)benzene-1,4-diol => 3-Demethylubiquinol. Reaction R12067. No gene is listed for this step.
9. 3-Demethylubiquinol => Ubiquinol. S-Adenosyl-L-methionine + 3-Demethylubiquinol <=> S-Adenosyl-L-homocysteine + Ubiquinol (R12657, EC 2.1.1.64). Catalysed by 2-polyprenyl-6-hydroxyphenyl methylase / 3-demethylubiquinone-9 3-methyltransferase: A9K65_008220.

Further reactions:
* Demethylmenaquinol => Menaquinol. Demethylmenaquinol + S-Adenosyl-L-methionine <=> Menaquinol + S-Adenosyl-L-homocysteine (R09736, EC 2.1.1.163). Catalysed by demethylmenaquinone methyltransferase / 2-methoxy-6-polyprenyl-1,4-benzoquinol methylase: A9K65_009320.
* Phylloquinone => Phylloquinol. Phylloquinone + NADH + H+ <=> Phylloquinol + NAD+ (R03816, EC 1.6.5.2). Catalysed by NAD(P)H dehydrogenase (quinone): A9K65_017610.
* Menaquinone => Menaquinol. Menaquinone + H+ + NADH <=> Menaquinol + NAD+ (R02964, EC 1.6.5.2). Catalysed by NAD(P)H dehydrogenase (quinone): A9K65_017610.
* 3-(4-Hydroxyphenyl)pyruvate => Homogentisate. 3-(4-Hydroxyphenyl)pyruvate + Oxygen <=> Homogentisate + CO2 (R02521, EC 1.13.11.27). Catalysed by 4-hydroxyphenylpyruvate dioxygenase: A9K65_025050.
* 2-Polyprenyl-6-methoxyphenol + Oxygen <=> 2-Polyprenyl-6-methoxy-1,4-benzoquinone + H2O (R08773, EC 1.14.13.-). Catalysed by 2-octaprenyl-6-methoxyphenol hydroxylase: A9K65_005320, A9K65_020495.
* 2-Polyprenyl-6-methoxy-1,4-benzoquinone + S-Adenosyl-L-methionine <=> 2-Polyprenyl-3-methyl-6-methoxy-1,4-benzoquinone + S-Adenosyl-L-homocysteine (R08774). Catalysed by demethylmenaquinone methyltransferase / 2-methoxy-6-polyprenyl-1,4-benzoquinol methylase: A9K65_009320.

Name of this pathway: Ubiquinone and other terpenoid-quinone biosynthesis - Mesorhizobium sp. WSM1497
KEGG pathway mesw00130
Class: Metabolism > Metabolism of cofactors and vitamins
